Aromatic amino acid biosynthesis in Parasaccharibacter apium G7 7 3c

Genome GCF_002079945.1 (Alphaproteobacteria); 17 of 23 orthologous groups present.

- AroG2, 3-deoxy-D-arabino-heptulosonate 7-phosphate (DAHP) synthase (COG3200; EC 2.5.1.54): B6V90_RS05815 (WP_043560743.1, 459 aa)
- AroB, 3-dehydroquinate synthetase (COG0337; EC 4.2.3.4): B6V90_RS05915 (WP_081562998.1, 558 aa)
- AroQ, 3-dehydroquinate dehydratase (COG0757; EC 4.2.1.10): B6V90_RS02335 (WP_043561671.1, 149 aa)
- AroE, Shikimate 5-dehydrogenase (COG0169; EC 1.1.1.25): B6V90_RS07905 (WP_198027148.1, 282 aa)
- AroK, Shikimate kinase (COG0703; EC 2.7.1.71): B6V90_RS05915 (WP_081562998.1, 558 aa)
- AroA, 5-enolpyruvylshikimate-3-phosphate synthase (COG0128; EC 2.5.1.19): B6V90_RS04095 (WP_081562843.1, 442 aa)
- AroC, Chorismate synthase (COG0082; EC 4.2.3.5): B6V90_RS07795 (WP_043560020.1, 364 aa)
- PheA, Chorismate mutase (COG1605; EC 5.4.99.5): B6V90_RS07740 (WP_043560032.1, 115 aa)
- PheA2, Prephenate dehydratase (COG0077; EC 4.2.1.51): B6V90_RS06730 (WP_043560427.1, 279 aa)
- TyrA, Prephenate dehydrogenase (COG0287; EC 1.3.1.12): B6V90_RS06630 (WP_043560473.1, 296 aa)
- TrpE, Anthranilate/para-aminobenzoate synthases component I (COG0147): B6V90_RS01445 (WP_232317259.1, 468 aa), B6V90_RS06890 (WP_081563095.1, 504 aa)
- PabA, Anthranilate/para-aminobenzoate synthase component II (glutamine amidotransferase) (COG0512): B6V90_RS06895 (WP_081563096.1, 199 aa)
- TrpD, Anthranilate phosphoribosyltransferase glycosyltransferase domain (COG0547; EC 2.4.2.18): B6V90_RS06900 (WP_081563097.1, 357 aa)
- TrpF, Phosphoribosylanthranilate isomerase (COG0135; EC 5.3.1.24): B6V90_RS07225 (WP_081563136.1, 217 aa)
- TrpC, Indole-3-glycerol phosphate synthase (COG0134; EC 4.1.1.48): B6V90_RS06905 (WP_081563098.1, 315 aa)
- TrpA, Tryptophan synthase alpha chain (COG0159; EC 4.2.1.20): B6V90_RS01240 (WP_081562494.1, 271 aa)
- TrpB, Tryptophan synthase beta chain (COG0133; EC 4.2.1.20): B6V90_RS01235 (WP_081562493.1, 410 aa)
Not found in this genome: AroGA (COG2876), AroG1 (COG0722), AroD (COG0710), AroK2 (COG1685), AroH (COG4401), TrpB2 (COG1350)
